# RNA biosynthesis > transcriptional regulation > transcription factor (C2H2-ZF)

Organism: Zea mays
Source: MapMan bin assignment (MapMan store resource 537)

Genes assigned to this bin (168):
LOC100191534, LOC100191873, LOC100192028, LOC100192567, LOC100194357, LOC100217135, LOC100272543, LOC100274444, LOC100274838, LOC100274943, LOC100275104, LOC100275411, LOC100275449, LOC100275474, LOC100275992, LOC100276127, LOC100276271, LOC100276563, LOC100277305, LOC100277627, LOC100278452, LOC100279115, LOC100279631, LOC100279632, LOC100280366,
LOC100280447, LOC100281147, LOC100281848, LOC100281914, LOC100282331, LOC100282635, LOC100283296, LOC100283355, LOC100283667, LOC100284277, LOC100284288, LOC100284341, LOC100284435, LOC100284525, LOC100284530, LOC100284942, LOC100285360, LOC100285388, LOC100285472, LOC100285491, LOC100285506, LOC100285612, LOC100285677, LOC100285768, LOC100285800,
LOC100285829, LOC100286013, LOC100286206, LOC100304401, LOC100381448, LOC100381642, LOC100382660, LOC100382689, LOC100383144, LOC100383235, LOC100383253, LOC100383297, LOC100383692, LOC100384377, LOC100384828, LOC100501225, LOC100502466, LOC100502517, LOC103625765, LOC103625861, LOC103627512, LOC103628164, LOC103628187, LOC103628259, LOC103628667,
LOC103629882, LOC103630405, LOC103631171, LOC103631557, LOC103632796, LOC103632830, LOC103633308, LOC103633352, LOC103634472, LOC103634799, LOC103634926, LOC103635024, LOC103635602, LOC103636520, LOC103636710, LOC103636731, LOC103637538, LOC103637541, LOC103637635, LOC103637909, LOC103638019, LOC103638807, LOC103638983, LOC103639055, LOC103639074,
LOC103639076, LOC103639302, LOC103639380, LOC103639484, LOC103639485, LOC103640609, LOC103641406, LOC103641945, LOC103641998, LOC103643131, LOC103643204, LOC103645710, LOC103646101, LOC103646103, LOC103646404, LOC103647477, LOC103647648, LOC103647803, LOC103649531, LOC103649624, LOC103649832, LOC103651033, LOC103652540, LOC103654491, LOC107648850,
LOC109939587, LOC109942996, LOC109943726, LOC109944872, LOC118472999, LOC541693, LOC542197, LOC542198, LOC542199, LOC542697, Zm00001d002494, Zm00001d003392, Zm00001d004994, Zm00001d004995, Zm00001d005787, Zm00001d006735, Zm00001d006736, Zm00001d012094, Zm00001d012184, Zm00001d012185, Zm00001d012186, Zm00001d012187, Zm00001d012188, Zm00001d015525, Zm00001d017695,
Zm00001d018510, Zm00001d020427, Zm00001d020573, Zm00001d020574, Zm00001d021992, Zm00001d025666, Zm00001d026034, Zm00001d029587, Zm00001d029589, Zm00001d030850, Zm00001d033363, Zm00001d034783, Zm00001d043884, Zm00001d044013, Zm00001d044014, Zm00001d047106, Zm00001d050143, Zm00001d051865

Identifier: 15.5.15
Parent bin: RNA biosynthesis > transcriptional regulation
